One subsystem of EMBL GEMs Tenacibaculum mesophilum DSM 13764, a genome-scale metabolic model of Tenacibaculum mesophilum DSM 13764: 6 reactions and 2 genes.
The model file names no subsystems; reactions are grouped by the subsystem or pathway that their identifiers have in BiGG, VMH, KEGG or MetaCyc, so a group may be only a fragment of its pathway.

- FADH2 + O2 + 4-Hydroxyphenylacetate → FAD + H2O + 3-4-Dihydroxyphenylacetate in the cytosol. 4 hydroxyphenylacetate 3 monooxygenase FADH2 (EC 1.14.14.9), no gene assigned.
- O2 + 3-4-Dihydroxyphenylacetate → H+ + 2-Hydroxy-5-carboxymethylmuconate-Semialdehyde in the cytosol. 3 4 dihydroxyphenylacetate 2 3 dioxygenase (EC 1.13.11.15), no gene assigned.
- H2O + NAD+ + 2-Hydroxy-5-carboxymethylmuconate-Semialdehyde → 2 H+ + NADH + 5-Carboxymethyl-2-hydroxymuconate in the cytosol. 4 carboxy 2 hydroxymuconate 6 semialdehyde dehydrogenase (EC 1.2.1.60), encoded by F9Y86_RS12505.
- H+ + 5-Carboxy-2-oxohept-3-enedioate → CO2 + 2-Hydroxyhepta-2-4-dienedioate in the cytosol. 5 carboxy 2 oxohept 3 enedioate decarboxylation, encoded by F9Y86_RS02840.
- H2O + 2-Hydroxyhepta-2-4-dienedioate → 4-Hydroxy-2-ketopimelate in the cytosol. 2hh24dd hydratase, no gene assigned.
- 4-Hydroxy-2-ketopimelate → Pyruvate + Succinic semialdehyde in the cytosol. 4h2kpi Lyase (EC 4.1.2.52), no gene assigned.

Genes: F9Y86_RS12505, F9Y86_RS02840

Subsystem: 4 hydroxyphenylacetate catabolism